Organism: Eucalyptus grandis
Source: MapMan bin assignment (PLAZA 5.0)

Genes assigned to this bin (1):
- LOC104418506 (small RNA degrading nuclease 3)

MapMan bin: RNA processing > mRNA silencing > miRNA pathway > miRNA nuclease (SDN1)
Identifier: 16.9.2.6
Parent bin: RNA processing > mRNA silencing > miRNA pathway
